MapMan bin: Multi-process regulation > phosphatidylinositol and inositol phosphate system > degradation > 5-phosphatase activities
Species: Lolium perenne
Database: MapMan bin assignment (PLAZA 5.0)
Identifier: 27.5.2.4
Parent bin: Multi-process regulation > phosphatidylinositol and inositol phosphate system > degradation
Child terms with annotated genes: Multi-process regulation > phosphatidylinositol and inositol phosphate system > degradation > 5-phosphatase activities > type-I inositol-polyphosphate 5-phosphatase (17); Multi-process regulation > phosphatidylinositol and inositol phosphate system > degradation > 5-phosphatase activities > type-II inositol-polyphosphate 5-phosphatase (3); Multi-process regulation > phosphatidylinositol and inositol phosphate system > degradation > 5-phosphatase activities > type-IV inositol-polyphosphate 5-phosphatase (1)

Multi-process regulation > phosphatidylinositol and inositol phosphate system > degradation > 5-phosphatase activities > type-I inositol-polyphosphate 5-phosphatase (17):
V3.Lp_chr1_0G1188, V3.Lp_chr1_0G14198, V3.Lp_chr1_0G15692, V3.Lp_chr2_0G11124, V3.Lp_chr3_0G16230, V3.Lp_chr3_0G17628, V3.Lp_chr3_0G8772, V3.Lp_chr3_0G8782, V3.Lp_chr4_0G12910, V3.Lp_chr4_0G23668, V3.Lp_chr4_0G25908, V3.Lp_chr4_0G3964, V3.Lp_chr4_0G8442, V3.Lp_chr5_0G12372, V3.Lp_chr6_0G16148, V3.Lp_chr7_0.1G2224, V3.Lp_chr7_0.1G5690

Multi-process regulation > phosphatidylinositol and inositol phosphate system > degradation > 5-phosphatase activities > type-II inositol-polyphosphate 5-phosphatase (3):
V3.Lp_chr7_0.1G3946, V3.Lp_chr5_0G15876, V3.Lp_chr6_0G4320

Multi-process regulation > phosphatidylinositol and inositol phosphate system > degradation > 5-phosphatase activities > type-IV inositol-polyphosphate 5-phosphatase (1):
V3.Lp_chr4_0G9494
